Organism: Kibdelosporangium phytohabitans. Proteins placed by automatic annotation (unreviewed entries).

Member: tRNA (guanine(46)-N(7))-methyltransferase (EC 2.1.1.33). Genes: trmB (AOZ06_52565, A0A0N7F5J0)
  guanosine(46) in tRNA + S-adenosyl-L-methionine = N(7)-methylguanosine(46) in tRNA + S-adenosyl-L-homocysteine [RHEA:42708]

Pathway: N(7)-methylguanine-tRNA biosynthesis (trna modification) in Kibdelosporangium phytohabitans.
